D-ribose degradation in Anaerotignum neopropionicum

Class: Carbohydrate metabolism. Proteins placed by automatic annotation (unreviewed entries).

Sub-pathway: D-ribose 5-phosphate from beta-D-ribopyranose
Step 2 of 2: ribokinase (EC 2.7.1.15). Genes: rbsK_2 (CLNEO_16890, A0A136WF20)
  D-ribose + ATP = D-ribose 5-phosphate + ADP + H(+) [RHEA:13697]
